Organism: Devosia geojensis. Proteins placed by automatic annotation (unreviewed entries).

Member: phosphatidylglycerol--prolipoprotein diacylglyceryl transferase (EC 2.5.1.145). Genes: lgt (VE25_01410, A0A0F5FXH1)
  L-cysteinyl-[prolipoprotein] + a 1,2-diacyl-sn-glycero-3-phospho-(1'-sn-glycerol) = an S-1,2-diacyl-sn-glyceryl-L-cysteinyl-[prolipoprotein] + sn-glycerol 1-phosphate + H(+) [RHEA:56712]

Pathway: lipoprotein biosynthesis (diacylglyceryl transfer) (protein modification) in Devosia geojensis.
